Organism: Burkholderia puraquae. Proteins placed by automatic annotation (unreviewed entries).

Sub-pathway: 7,8-dihydroneopterin triphosphate from GTP
Step 1 of 1: GTP cyclohydrolase I (EC 3.5.4.16). Genes: folE2 (B7G54_34135, A0A1X1P6Y5), folE2 (B7G54_19665, A0A1X1PE14), folE (B7G54_05895, A0A1X1PMG6)
  GTP + H2O = 7,8-dihydroneopterin 3'-triphosphate + formate + H(+) [RHEA:17473]

Pathway: 7,8-dihydroneopterin triphosphate biosynthesis (cofactor biosynthesis) in Burkholderia puraquae.
